Histidine biosynthesis I

Organism: Prunus avium
Source: Plant Reactome R-PAV-1119509; GO: L-histidine biosynthetic process (GO:0000105)

Inferred computationally, by protein orthology, from the curated rice pathway; names of forms and residue numbers follow that pathway's proteins.

Part of: Amino acid biosynthesis

Steps in order:

Step 1: ATP phosphoribosyltransferase
Equation: PRPP + ATP → phosphoribosyl-ATP + PPi
Compartment: plastid stroma
Enzyme or catalyst: LOC110764119, ATP phosphoribosyltransferase activity (EC 2.4.2.17)
Where:
  PRPP = 5-O-phosphono-alpha-D-ribofuranosyl diphosphate
  phosphoribosyl-ATP = 1-(5-phospho-D-ribosyl)-ATP
Next: step 2

Step 2: Phosphoribosyl-ATP pyrophosphatase
Equation: phosphoribosyl-ATP + H2O → PPi + phosphoribosyl-AMP
Compartment: plastid stroma
Enzyme or catalyst: AT-IE, phosphoribosyl-ATP diphosphatase activity (EC 3.6.1.31)
Where:
  phosphoribosyl-AMP = 1-(5-phospho-beta-D-ribosyl)-5'-AMP
Next: step 3

Step 3: Phosphoribosyl-AMP cyclohydrolase
Equation: phosphoribosyl-AMP + H2O → phosphoribosylformiminoAICAR-phosphate
Compartment: plastid stroma
Enzyme or catalyst: AT-IE, phosphoribosyl-AMP cyclohydrolase activity (EC 3.5.4.19)
Where:
  phosphoribosylformiminoAICAR-phosphate = 1-(5-phospho-beta-D-ribosyl)-5-[(5-phospho-beta-D-ribosylamino)methylideneamino]imidazole-4-carboxamide
Next: step 4

Step 4: N-(5'-phospho-D-ribosylformimino)-5-amino-1-(5''-phosphoribosyl)-4- imidazole carboxamide isomerase
Equation: phosphoribosylformiminoAICAR-phosphate → phosphoribulosylformimino-AICAR-P
Compartment: plastid stroma
Enzyme or catalyst: Pav_sc0003696.1_g130.1.mk, 1-(5-phosphoribosyl)-5-[(5-phosphoribosylamino)methylideneamino]imidazole-4-carboxamide isomerase activity (EC 5.3.1.16)
Where:
  phosphoribulosylformimino-AICAR-P = 5-[(5-phospho-1-deoxy-D-ribulos-1-ylimino)methylamino]-1-(5-phospho-beta-D-ribosyl)imidazole-4-carboxamide
Next: step 5

Step 5: Imidazoleglycerol phosphate synthase
Equation: phosphoribulosylformimino-AICAR-P + L-Gln → D-erythro-imidazole-glycerol-phosphate + L-Glu + AICAR
Compartment: plastid stroma
Enzyme or catalyst: Pav_sc0003696.1_g130.1.mk, pentosyltransferase activity (EC 2.4.2)
Where:
  L-Gln = L-glutamine zwitterion
  D-erythro-imidazole-glycerol-phosphate = D-erythro-1-(imidazol-4-yl)glycerol 3-phosphate
  L-Glu = L-glutamate(1-)
  AICAR = 5-amino-1-(5-phospho-D-ribosyl)imidazole-4-carboxamide(2-)
Next: step 6

Step 6: Imidazoleglycerol-phosphate dehydratase
Equation: D-erythro-imidazole-glycerol-phosphate → imidazole acetol-phosphate + H2O
Compartment: plastid stroma
Enzyme or catalyst: LOC110755044, imidazoleglycerol-phosphate dehydratase activity (EC 4.2.1.19)
Where:
  imidazole acetol-phosphate = 3-(imidazol-4-yl)-2-oxopropyl dihydrogen phosphate
Next: step 7

Step 7: Histidinol-phosphate aminotransferase
Equation: imidazole acetol-phosphate + L-Glu → L-histidinol-phosphate + 2OG
Compartment: plastid stroma
Enzyme or catalyst: Pav_sc0004477.1_g020.1.mk, L-histidinol-phosphate:2-oxoglutarate transaminase activity (EC 2.6.1.9)
Where:
  2OG = 2-oxoglutarate(2-)
Next: step 8

Step 8: Histidinol-phosphatase
Equation: L-histidinol-phosphate + H2O → L-histidinol + Pi
Compartment: plastid stroma
Enzyme or catalyst: IMPL2, histidinol-phosphatase activity (EC 3.1.3.15)

Members (6): AT-IE, IMPL2, LOC110755044, LOC110764119, Pav_sc0003696.1_g130.1.mk, Pav_sc0004477.1_g020.1.mk